Hydrogen sulfide biosynthesis in Reticulibacter mediterranei

Class: Sulfur metabolism. Proteins placed by automatic annotation (unreviewed entries).

Sub-pathway: sulfite from sulfate
Step 1 of 3: sulfate adenylyltransferase (EC 2.7.7.4). Genes: sat (KSF_044440, A0A8J3IQC9)
  sulfate + ATP + H(+) = adenosine 5'-phosphosulfate + diphosphate [RHEA:18133]
Step 2 of 3: adenylyl-sulfate kinase (EC 2.7.1.25). Genes: cysC (KSF_044430, A0A8J3IP83)
  adenosine 5'-phosphosulfate + ATP = 3'-phosphoadenylyl sulfate + ADP + H(+) [RHEA:24152]
